L-proline biosynthesis in Bartonella tribocorum CIP 105476

Class: Amino-acid biosynthesis. Proteins placed by automatic annotation (unreviewed entries).

Sub-pathway: L-glutamate 5-semialdehyde from L-glutamate
Step 1 of 2: glutamate 5-kinase (EC 2.7.2.11). Genes: proB (BT_0173, A9IMA7)
  L-glutamate + ATP = L-glutamyl 5-phosphate + ADP [RHEA:14877]
